F8a1
Organism: Rattus norvegicus (translated from human by orthology)
Evidence: text mining, prediction, high-throughput screens or automatic expansion of pathway diagrams; not curated as such by hand
Identifier: M0RDU0
Protein name: 40-kDa huntingtin-associated protein

Text-mined or predicted regulation:
Transcription factors without a cited paper, each regulates transcription of F8a1: Foxa1, Gata3, Tfap2c [PAZAR, DoRothEA confidence D]